Organism: Parafannyhessea umbonata. Proteins placed by automatic annotation (unreviewed entries).

Sub-pathway: isopentenyl diphosphate from 1-deoxy-D-xylulose 5-phosphate
Step 1 of 6: 1-deoxy-D-xylulose-5-phosphate reductoisomerase (EC 1.1.1.267). Genes: dxr (SAMN04487824_1118, A0A1G6KYR6)
  2-C-methyl-D-erythritol 4-phosphate + NADP(+) = 1-deoxy-D-xylulose 5-phosphate + NADPH + H(+) [RHEA:13717]
Step 2 of 6: 2-C-methyl-D-erythritol 4-phosphate cytidylyltransferase (EC 2.7.7.60). Genes: ispD (SAMN04487824_10472, A0A1G6JC59)
  2-C-methyl-D-erythritol 4-phosphate + CTP + H(+) = 4-CDP-2-C-methyl-D-erythritol + diphosphate [RHEA:13429]
Step 3 of 6: 4-(cytidine 5'-diphospho)-2-C-methyl-D-erythritol kinase (EC 2.7.1.148). Genes: ispE (SAMN04487824_10744, A0A1G6KA62)
  4-CDP-2-C-methyl-D-erythritol + ATP = 4-CDP-2-C-methyl-D-erythritol 2-phosphate + ADP + H(+) [RHEA:18437]
Step 4 of 6: 2-C-methyl-D-erythritol 2,4-cyclodiphosphate synthase (EC 4.6.1.12). Genes: ispF (SAMN04487824_10473, A0A1G6JC35)
  4-CDP-2-C-methyl-D-erythritol 2-phosphate = 2-C-methyl-D-erythritol 2,4-cyclic diphosphate + CMP [RHEA:23864]
Step 5 of 6: (E)-4-hydroxy-3-methylbut-2-enyl-diphosphate synthase (flavodoxin) (EC 1.17.7.3). Genes: ispG (SAMN04487824_1116, A0A1G6KZF1)
  (2E)-4-hydroxy-3-methylbut-2-enyl diphosphate + oxidized [flavodoxin] + H2O + 2 H(+) = 2-C-methyl-D-erythritol 2,4-cyclic diphosphate + reduced [flavodoxin] [RHEA:43604]
Step 6 of 6: 4-hydroxy-3-methylbut-2-enyl diphosphate reductase (EC 1.17.7.4). Genes: ispH (SAMN04487824_12620, A0A1G6MX20)
  isopentenyl diphosphate + 2 oxidized [2Fe-2S]-[ferredoxin] + H2O = (2E)-4-hydroxy-3-methylbut-2-enyl diphosphate + 2 reduced [2Fe-2S]-[ferredoxin] + 2 H(+) [RHEA:24488]
  dimethylallyl diphosphate + 2 oxidized [2Fe-2S]-[ferredoxin] + H2O = (2E)-4-hydroxy-3-methylbut-2-enyl diphosphate + 2 reduced [2Fe-2S]-[ferredoxin] + 2 H(+) [RHEA:24825]

Pathway: isopentenyl diphosphate biosynthesis via DXP pathway (isoprenoid biosynthesis) in Parafannyhessea umbonata.
